# A6K5R6
Organism: Rattus norvegicus (translated from human by orthology)
Modification: phosphorylation

Substrates and sites (the sources may list a subunit or partner of the modifying enzyme):
- ENSRNOP00000028539: Ser294 [KEA; PMID 18669648]